Pathway: Sulfur relay system - Tuanshanicoccus yangjingiae
KEGG pathway tya04122
Organism: Tuanshanicoccus yangjingiae (Prokaryotes > Bacteria > Bacilli > Tuanshanicoccus)
Genes are placed on KEGG's reference pathway by orthology. The organism may not use every step.
Only part of this genome's gene assignments is listed here.
Class: Genetic Information Processing > Folding, sorting and degradation

Genes
  mnmA (JDW14_04220): tRNA-uridine 2-sulfurtransferase [K00566; EC 2.8.1.13]
  thiI (JDW14_02550): tRNA uracil 4-sulfurtransferase [K03151; EC 2.8.1.4]
